One subsystem of EMBL GEMs Roseovarius pacificus DSM 29589, a genome-scale metabolic model of Roseovarius pacificus DSM 29589: 19 reactions and 5 genes.
The model file names no subsystems; reactions are grouped by the subsystem or pathway that their identifiers have in BiGG, VMH, KEGG or MetaCyc, so a group may be only a fragment of its pathway.

- 3-Methylbutanoic acid [extracellular space] <-> 3-Methylbutanoic acid [periplasm]. 3-methylbutanoic acid transport via diffusion (extracellular to periplasm), encoded by WP_073035537.1 or WP_084729151.1.
- 4-Hydroxybenzaldehyde [extracellular space] <-> 4-Hydroxybenzaldehyde [periplasm]. 4-hydroxybenzaldehyde transport via diffusion (extracellular to periplasm), encoded by WP_073035537.1 or WP_084729151.1.
- 4-Hydroxybenzoate [extracellular space] <-> 4-Hydroxybenzoate [periplasm]. 4-Hydroxybenzoate transport (extracellular), encoded by WP_073035537.1 or WP_084729151.1.
- Arsenate [extracellular space] <-> Arsenate [periplasm]. Arsenate transporter (extracellular to periplasm), encoded by WP_073035537.1 or WP_084729151.1.
- Butanol [extracellular space] <-> Butanol [periplasm]. Butanol transport via diffusion (extracellular to periplasm), encoded by WP_073035537.1 or WP_084729151.1.
- Benzaldehyde [periplasm] <-> Benzaldehyde [extracellular space]. Benzaldehyde transport via diffusion (Extra-organism to periplasm), encoded by WP_073035537.1 or WP_084729151.1.
- Chromate [extracellular space] <-> Chromate [periplasm]. Cromate transport via diffusion (extracellular to periplasm), encoded by WP_073035537.1 or WP_084729151.1.
- Fe-enterobactin [extracellular space] + H+ [periplasm] -> H+ [cytosol] + Fe-enterobactin [periplasm]. Fe-enterobactin transport via ton system (extracellular), no gene assigned.
- Guanine [extracellular space] <-> Guanine [periplasm]. Guanine transport via diffusion (extracellular to periplasm), encoded by WP_073035537.1 or WP_084729151.1.
- 4-Hydroxyphenylacetate [extracellular space] <-> 4-Hydroxyphenylacetate [periplasm]. 4-hydroxyphenylacetate transport via diffusion (extracellular to periplasm), no gene assigned.
- Isobutyrate [extracellular space] <-> Isobutyrate [periplasm]. Isobutyrate transport via diffusion (extracellular to periplasm), encoded by WP_073035537.1 or WP_084729151.1.
- KDO(2)-lipid IV(A) [periplasm] -> KDO(2)-lipid IV(A) [extracellular space]. KDO(2)-lipid IV A transport via vector (periplasm to extracellular), no gene assigned.
- Oxalate [extracellular space] <-> Oxalate [periplasm]. Oxalate:Formate antiporter (extracellular to periplasm), encoded by WP_073035537.1 or WP_084729151.1.
- H+ [periplasm] + Salmochelin-S4-Fe-III [extracellular space] -> H+ [cytosol] + Salmochelin-S4-Fe-III [periplasm]. Salmochelin S4 Fe III transport via ton system extracellular, no gene assigned.
- Toluene [extracellular space] <-> Toluene [periplasm]. Toluene  outer membrane porin transport, encoded by WP_073035537.1 or WP_084729151.1.
- Novobiocin [extracellular space] <-> Novobiocin [periplasm]. Novobiocin transport via diffusion (extracellular to periplasm), spontaneous (no gene).
- H+ [periplasm] + Novobiocin [periplasm] -> H+ [cytosol] + Novobiocin [extracellular space]. Novobiocin transport via TolC system, encoded by WP_073033300.1 and WP_073034263.1 and WP_073034264.1.
- Rifampin [extracellular space] <-> Rifampin [periplasm]. Rifampin transport via diffusion (extracellular to periplasm), spontaneous (no gene).
- H+ [periplasm] + Rifampin [periplasm] -> H+ [cytosol] + Rifampin [extracellular space]. Rifampin transport via TolC system, encoded by WP_073033300.1 and WP_073034263.1 and WP_073034264.1.

Subsystem: Transport, Outer Membrane